Thyroid hormone biosynthesis in Arenaria interpres

Class: Hormone biosynthesis. Proteins placed by automatic annotation (unreviewed entries).

Member: NAD(P)H oxidase (H2O2-forming) (EC 1.6.3.1). Genes: Duox2 (AREINT_R11789, A0A7L0HD11)
  NADH + O2 + H(+) = H2O2 + NAD(+) [RHEA:11264]
  NADPH + O2 + H(+) = H2O2 + NADP(+) [RHEA:11260]
Member: iodide peroxidase (EC 1.11.1.8). Genes: Tpo (AREINT_R09858, A0A7L0HP07)
  [thyroglobulin]-3-iodo-L-tyrosine + iodide + H2O2 + H(+) = [thyroglobulin]-3,5-diiodo-L-tyrosine + 2 H2O [RHEA:48960]
  2 [thyroglobulin]-3,5-diiodo-L-tyrosine + H2O2 = [thyroglobulin]-L-thyroxine + [thyroglobulin]-dehydroalanine + 2 H2O [RHEA:48964]
  [thyroglobulin]-3-iodo-L-tyrosine + [thyroglobulin]-3,5-diiodo-L-tyrosine + H2O2 = [thyroglobulin]-3,3',5-triiodo-L-thyronine + [thyroglobulin]-dehydroalanine + 2 H2O [RHEA:48968]
  [thyroglobulin]-L-tyrosine + iodide + H2O2 + H(+) = [thyroglobulin]-3-iodo-L-tyrosine + 2 H2O [RHEA:48956]
  2 iodide + H2O2 + 2 H(+) = diiodine + 2 H2O [RHEA:23336]
